Organism: Kineobactrum sediminis. Proteins placed by automatic annotation (unreviewed entries).

Sub-pathway: CDP-diacylglycerol from sn-glycerol 3-phosphate
Step 1 of 3: glycerol-3-phosphate 1-O-acyltransferase (EC 2.3.1.15). Genes: CWI75_04920 (A0A2N5Y5L6)
  sn-glycerol 3-phosphate + an acyl-CoA = a 1-acyl-sn-glycero-3-phosphate + CoA [RHEA:15325]
Step 2 of 3: 1-acylglycerol-3-phosphate O-acyltransferase (EC 2.3.1.51). Genes: CWI75_07380 (A0A2N5Y4A1), CWI75_04925 (A0A2N5Y5P6)
  a 1-acyl-sn-glycero-3-phosphate + an acyl-CoA = a 1,2-diacyl-sn-glycero-3-phosphate + CoA [RHEA:19709]
Step 3 of 3: phosphatidate cytidylyltransferase (EC 2.7.7.41). Genes: CWI75_06165 (A0A2N5Y3P9)
  a 1,2-diacyl-sn-glycero-3-phosphate + CTP + H(+) = a CDP-1,2-diacyl-sn-glycerol + diphosphate [RHEA:16229]

Pathway: CDP-diacylglycerol biosynthesis (phospholipid metabolism) in Kineobactrum sediminis.
